Organism: Porphyromonas asaccharolytica DSM 20707. Proteins placed by automatic annotation (unreviewed entries).

Other members. Genes: lspA (Poras_0091, F4KL71)

Pathway: lipoprotein biosynthesis (signal peptide cleavage) (protein modification) in Porphyromonas asaccharolytica DSM 20707.
